Purine metabolism in unclassified Muribaculaceae (metagenomic species pangenome msp_1272)
Subsystem of Gut microbiome atlas model msp_1272, a genome-scale metabolic model of unclassified Muribaculaceae (metagenomic species pangenome msp_1272). It holds 49 reactions.
The model file names no subsystems; reactions are grouped by the subsystem or pathway that their identifiers have in BiGG, VMH, KEGG or MetaCyc, so a group may be only a fragment of its pathway.

reaction | equation | compartment | EC | gene rule | PMID
ATP phosphohydrolase (protein-secreting) | H2O + ATP → ADP + Phosphate + H+ | cytosol | 3.6.1.3, 3.6.1.5, 3.6.1.8, 3.6.1.15, 3.6.3.1, 3.6.3.2, 3.6.3.3, 3.6.3.4, 3.6.3.5, 3.6.3.6, 3.6.3.7, 3.6.3.8, 3.6.3.9, 3.6.3.10, 3.6.3.11, 3.6.3.12, 3.6.3.14, 3.6.3.15, 3.6.3.16, 3.6.3.17, 3.6.3.18, 3.6.3.19, 3.6.3.20, 3.6.3.21, 3.6.3.22, 3.6.3.23, 3.6.3.24, 3.6.3.25, 3.6.3.26, 3.6.3.27, 3.6.3.28, 3.6.3.29, 3.6.3.30, 3.6.3.31, 3.6.3.32, 3.6.3.33, 3.6.3.34, 3.6.3.35, 3.6.3.36, 3.6.3.37, 3.6.3.38, 3.6.3.39, 3.6.3.40, 3.6.3.41, 3.6.3.42, 3.6.3.43, 3.6.3.44, 3.6.3.46, 3.6.3.47, 3.6.3.48, 3.6.3.49, 3.6.3.50, 3.6.3.51, 3.6.3.52, 3.6.3.53, 3.6.4.1, 3.6.4.2, 3.6.4.3, 3.6.4.4, 3.6.4.5, 3.6.4.6, 3.6.4.7, 3.6.4.8, 3.6.4.9, 3.6.4.10, 3.6.4.11, 3.6.1.- | - | -
ATP pyrophosphate-lyase (cyclizing) | ATP → PPi + cAMP | cytosol | 4.6.1.1 | - | -
ATP:AMP phosphotransferase | ATP + AMP ⇌ 2 ADP | cytosol | 2.7.4.3 | - | -
Urea amidohydrolase | H2O + 2 H+ + Urea → CO2 + 2 NH3 | cytosol | 3.5.1.5 | - | -
Adenosine 5'-monophosphate phosphohydrolase | H2O + AMP → Phosphate + H+ + Adenosine | cytosol | 3.1.3.5, 3.1.3.5 | - | -
Adenosine:orthophosphate ribosyltransferase | Phosphate + H+ + Adenosine ⇌ Adenine + Ribose 1-phosphate | cytosol | 2.4.2.1 | - | -
AMP:pyrophosphate phosphoribosyltransferase | PRPP + Adenine → PPi + AMP | cytosol | 2.4.2.7, 2.4.2.8 | - | -
Deoxyadenosine:orthophosphate ribosyltransferase | Phosphate + H+ + Deoxyadenosine ⇌ Adenine + deoxyribose-1-phosphate | cytosol | 2.4.2.1, 2.4.2.4 | - | -
Deoxyguanosine:orthophosphate ribosyltransferase | Phosphate + H+ + Deoxyguanosine ⇌ Guanine + deoxyribose-1-phosphate | cytosol | 2.4.2.1, 2.4.2.4 | - | -
GMP:pyrophosphate phosphoribosyltransferase | PRPP + Guanine → PPi + GMP | cytosol | 2.4.2.7, 2.4.2.8, 2.4.2.22 | - | -
ATP:(d)GMP phosphotransferase | ATP + GMP ⇌ ADP + GDP | cytosol | 2.7.4.8 | - | -
Guanosine 5'-monophosphate phosphohydrolase | H2O + GMP → Phosphate + H+ + Guanosine | cytosol | 3.1.3.5, 3.1.3.5 | - | -
guanosine:orthophosphate ribosyltransferase | Phosphate + H+ + Guanosine ⇌ Guanine + Ribose 1-phosphate | cytosol | 2.4.2.1, 2.4.2.15 | - | -
inosine:orthophosphate ribosyltransferase | Phosphate + H+ + Inosine ⇌ HYXN + Ribose 1-phosphate | cytosol | 2.4.2.1, 2.4.2.15 | - | -
IMP:pyrophosphate phosphoribosyltransferase | PRPP + HYXN → PPi + IMP | cytosol | 2.4.2.8 | - | -
Inosine 5'-monophosphate phosphohydrolase | H2O + IMP → Phosphate + H+ + Inosine | cytosol | 3.1.3.5, 3.1.3.5 | - | -
IMP 1,2-hydrolase (decyclizing) | H2O + IMP ⇌ FAICAR | cytosol | 3.5.4.10 | - | -
IMP:NAD+ oxidoreductase | H2O + NAD + IMP ⇌ NADH + H+ + XMP | cytosol | 1.1.1.205 | - | -
Xanthosine-5'-phosphate:L-glutamine amido-ligase (AMP-forming) | H2O + ATP + L-Glutamine + XMP → PPi + AMP + L-Glutamate + H+ + GMP | cytosol | 6.3.5.2 | - | -
Xanthosine 5'-phosphate phosphohydrolase | H2O + XMP → Phosphate + H+ + Xanthosine | cytosol | 3.1.3.5, 3.1.3.5 | - | -
Xanthosine:orthophosphate ribosyltransferase | Phosphate + H+ + Xanthosine ⇌ XAN + Ribose 1-phosphate | cytosol | 2.4.2.1 | - | -
XMP:pyrophosphate phosphoribosyltransferase | PRPP + XAN → PPi + XMP | cytosol | 2.4.2.22, 2.4.2.8 | - | -
IMP:L-aspartate ligase (GDP-forming) | GTP + L-Aspartate + IMP ⇌ Phosphate + GDP + 2 H+ + Adenylosuccinate | cytosol | 6.3.4.4 | - | -
Deoxyinosine:orthophosphate ribosyltransferase | Phosphate + H+ + Deoxyinosine ⇌ HYXN + deoxyribose-1-phosphate | cytosol | 2.4.2.1, 2.4.2.4 | - | -
ATP:nucleoside-diphosphate phosphatransferase | ATP + GDP ⇌ ADP + GTP | cytosol | 2.7.4.6 | - | -
ATP:nucleoside-diphosphate phosphatransferase | ATP + NDP ⇌ ADP + NTP | cytosol | 2.7.4.6 | - | -
Guanosine 5'-triphosphate pyrophosphohydrolase | H2O + GTP → PPi + GMP | cytosol | 3.6.1.8, 3.6.1.19 | - | -
ATP:GTP 3'-pyrophosphotransferase | ATP + GTP → AMP + Guanosine 5'-triphosphate,3'-diphosphate | cytosol | 2.7.6.5 | - | -
GTP pyrophosphate-lyase (cyclizing) | GTP → PPi + cGMP | cytosol | 4.6.1.1, 4.6.1.2 | - | -
ATP:nucleoside-diphosphate phosphatransferase | ATP + IDP ⇌ ADP + ITP | cytosol | 2.7.4.6 | - | -
Inosine 5'-triphosphate pyrophosphohydrolase | H2O + ITP → PPi + IMP | cytosol | 3.6.1.8, 3.6.1.19 | - | -
5-Phosphoribosylamine:pyrophosphate phosphoribosyltransferase | H2O + L-Glutamine + PRPP → PPi + L-Glutamate + 5-Phosphoribosylamine | cytosol | 2.4.2.14 | - | -
5-Phospho-D-ribosylamine:glycine ligase (ADP-forming) | ATP + Glycine + 5-Phosphoribosylamine → ADP + Phosphate + H+ + GAR | cytosol | 6.3.4.13 | - | -
10-Formyltetrahydrofolate:5'-phosphoribosylglycinamide | 10-Formyltetrahydrofolate + GAR → H+ + Tetrahydrofolate + N-Formyl-GAR | cytosol | 2.1.2.2 | - | -
5'-Phosphoribosylformylglycinamide:L-glutamine amido-ligase | H2O + ATP + L-Glutamine + N-Formyl-GAR → ADP + Phosphate + L-Glutamate + H+ + 5'-Phosphoribosylformylglycinamidine | cytosol | 6.3.5.3 | - | -
2-(Formamido)-N1-(5-phosphoribosyl)acetamidine cyclo-ligase | ATP + 5'-Phosphoribosylformylglycinamidine ⇌ ADP + Phosphate + H+ + AIR | cytosol | 6.3.3.1 | - | -
XTP pyrophosphohydrolase | H2O + XTP → PPi + XMP | cytosol | 3.6.1.19 | - | -
ATP:nucleoside-diphosphate phosphatransferase | ATP + dIDP ⇌ ADP + dITP | cytosol | 2.7.4.6 | - | -
2'-Deoxyinosine-5'-triphosphate pyrophosphohydrolase | H2O + dITP → PPi + dIMP | cytosol | 3.6.1.19 | - | -
1-(5'-Phosphoribosyl)-5-amino-4-imidazolecarboxamide:pyrophosphate | PRPP + 5-Amino-4-imidazolecarboxyamide → PPi + AICAR | cytosol | 2.4.2.7 | - | -
10-Formyltetrahydrofolate:5'-phosphoribosyl-5-amino-4- | 10-Formyltetrahydrofolate + AICAR → Tetrahydrofolate + FAICAR | cytosol | 2.1.2.3 | - | -
5-carboxyamino-1-(5-phospho-D-ribosyl)imidazole carboxymutase | 5'-Phosphoribosyl-4-carboxy-5-aminoimidazole → H+ + 5-phosphoribosyl-5-carboxyaminoimidazole | cytosol | 5.4.99.18 | - | -
Ribonucleotide reductase: GDP | GDP + trdrd → H2O + dGDP + trdox | cytosol | 1.17.4.1 | - | -
ATP:nucleoside-diphosphate phosphatransferase | ATP + dGDP ⇌ ADP + dGTP | cytosol | 2.7.4.6 | - | -
2'-Deoxyguanosine 5'-triphosphate pyrophosphohydrolase | H2O + dGTP → PPi + dGMP | cytosol | 3.6.1.19 | - | -
2'-Deoxyguanosine 5'-monophosphate phosphohydrolase | H2O + dGMP → Phosphate + H+ + Deoxyguanosine | cytosol | 3.1.3.5, 3.1.3.5 | - | -
dGTP triphosphohydrolase | H+ + Deoxyguanosine + Triphosphate → H2O + dGTP | cytosol | 3.1.5.1 | - | -
ATP:(d)GMP phosphotransferase | ATP + dGMP ⇌ ADP + dGDP | cytosol | 2.7.4.12, 2.7.4.8 | - | -
Ribonucleotide reductase: GTP | GTP + trdrd → H2O + dGTP + trdox | cytosol | 1.17.4.2 | - | -